L-methionine biosynthesis via salvage pathway in Roseospira visakhapatnamensis

Class: Amino-acid biosynthesis. Proteins placed by automatic annotation (unreviewed entries).

Sub-pathway: S-methyl-5-thio-alpha-D-ribose 1-phosphate from S-methyl-5'-thioadenosine (phosphorylase route)
Step 1 of 1: S-methyl-5'-thioadenosine phosphorylase (EC 2.4.2.28). Genes: mtnP (GGD89_001719, A0A7W6RCU9)
  S-methyl-5'-thioadenosine + phosphate = 5-(methylsulfanyl)-alpha-D-ribose 1-phosphate + adenine [RHEA:11852]

Sub-pathway: L-methionine from S-methyl-5-thio-alpha-D-ribose 1-phosphate
Step 1 of 6: S-methyl-5-thioribose-1-phosphate isomerase (EC 5.3.1.23). Genes: mtnA (GGD89_000716, A0A7W6RAS1)
  5-(methylsulfanyl)-alpha-D-ribose 1-phosphate = 5-(methylsulfanyl)-D-ribulose 1-phosphate [RHEA:19989]
  5-deoxy-alpha-D-ribose 1-phosphate = 5-deoxy-D-ribulose 1-phosphate [RHEA:61296]
